N(7)-methylguanine-tRNA biosynthesis in Seonamhaeicola aphaedonensis

Class: tRNA modification. Proteins placed by automatic annotation (unreviewed entries).

Member: tRNA (guanine(46)-N(7))-methyltransferase (EC 2.1.1.33). Genes: trmB (DFQ02_11069, A0A3D9H737)
  guanosine(46) in tRNA + S-adenosyl-L-methionine = N(7)-methylguanosine(46) in tRNA + S-adenosyl-L-homocysteine [RHEA:42708]
